A KEGG organism pathway
Organism: Emticicia oligotrophica (Prokaryotes > Bacteria > Bacteroidota > Emticicia)
Genes are placed on KEGG's reference pathway by orthology. The organism may not use every step.
Only part of this genome's gene assignments is listed here.

## Reaction sequence 1 (genes listed for only part of it)
1. D-Galactose <=> alpha-D-Galactose (R10619, EC 5.1.3.3). Catalysed by aldose 1-epimerase: Emtol_3819, Emtol_3890.
2. alpha-D-Galactose => alpha-D-Galactose 1-phosphate. ATP + alpha-D-Galactose <=> ADP + alpha-D-Galactose 1-phosphate (R01092, EC 2.7.1.6). Catalysed by galactokinase: Emtol_0576, Emtol_0738, Emtol_4120.
3. alpha-D-Galactose 1-phosphate + UDP-glucose <=> UDP-alpha-D-galactose + D-Glucose 1-phosphate. Reaction R00955.
4. UDP-alpha-D-galactose <=> UDP-glucose. UDP-glucose <=> UDP-alpha-D-galactose (R00291, EC 5.1.3.2). Catalysed by UDP-glucose 4-epimerase: Emtol_0608.

## Further reactions
D-Tagatose 6-phosphate <=> D-Tagatose 1,6-bisphosphate. D-Tagatose 6-phosphate + ATP <=> D-Tagatose 1,6-bisphosphate + ADP (R03236, EC 2.7.1.11). Catalysed by 6-phosphofructokinase 1: Emtol_1026; 6-phosphofructokinase 2: Emtol_2845.
D-Tagatose 6-phosphate <=> D-Tagatose 1,6-bisphosphate. CTP + D-Tagatose 6-phosphate <=> CDP + D-Tagatose 1,6-bisphosphate (R03237, EC 2.7.1.11). Catalysed by 6-phosphofructokinase 1: Emtol_1026; 6-phosphofructokinase 2: Emtol_2845.
D-Tagatose 6-phosphate <=> D-Tagatose 1,6-bisphosphate. UTP + D-Tagatose 6-phosphate <=> UDP + D-Tagatose 1,6-bisphosphate (R03238, EC 2.7.1.11). Catalysed by 6-phosphofructokinase 1: Emtol_1026; 6-phosphofructokinase 2: Emtol_2845.
D-Tagatose 6-phosphate <=> D-Tagatose 1,6-bisphosphate. ITP + D-Tagatose 6-phosphate <=> IDP + D-Tagatose 1,6-bisphosphate (R03239, EC 2.7.1.11). Catalysed by 6-phosphofructokinase 1: Emtol_1026; 6-phosphofructokinase 2: Emtol_2845.
D-Galactose <=> D-Tagatose (R13545, EC 5.3.1.4). Catalysed by L-arabinose isomerase: Emtol_0136.
alpha-D-Glucose <=> alpha-D-Glucose 6-phosphate. ATP + alpha-D-Glucose <=> ADP + alpha-D-Glucose 6-phosphate (R01786, EC 2.7.1.2). Catalysed by glucokinase: Emtol_1204, Emtol_1565.
alpha-D-Galactosyl-(1->3)-1D-myo-inositol <=> D-Galactose + myo-Inositol. alpha-D-Galactosyl-(1->3)-1D-myo-inositol + H2O <=> myo-Inositol + D-Galactose (R01194, EC 3.2.1.22). Catalysed by alpha-galactosidase: Emtol_1007, Emtol_3305, Emtol_3307.
Raffinose => Sucrose. Raffinose + H2O <=> D-Galactose + Sucrose (R01103, EC 3.2.1.22). Catalysed by alpha-galactosidase: Emtol_1007, Emtol_3305, Emtol_3307.
Sucrose => D-Glucose + D-Fructose. Sucrose + H2O <=> D-Fructose + D-Glucose (R00801, EC 3.2.1.20). Catalysed by alpha-glucosidase: Emtol_0808.
Melibiose => D-Galactose + D-Glucose. Melibiose + H2O <=> D-Galactose + D-Glucose (R01101, EC 3.2.1.22). Catalysed by alpha-galactosidase: Emtol_1007, Emtol_3305, Emtol_3307.
Stachyose => D-Galactose + Raffinose. Stachyose + H2O <=> Raffinose + D-Galactose (R03634, EC 3.2.1.22). Catalysed by alpha-galactosidase: Emtol_1007, Emtol_3305, Emtol_3307.
D-Gal alpha 1->6D-Gal alpha 1->6D-Glucose => Melibiose + D-Galactose. D-Gal alpha 1->6D-Gal alpha 1->6D-Glucose + H2O <=> D-Galactose + Melibiose (R05549, EC 3.2.1.22). Catalysed by alpha-galactosidase: Emtol_1007, Emtol_3305, Emtol_3307.
D-Glucose 1-phosphate <=> alpha-D-Glucose 6-phosphate (R00959, EC 5.4.2.2). Catalysed by phosphoglucomutase: Emtol_2495.
3-beta-D-Galactosyl-sn-glycerol <=> Glycerol + D-Galactose. 3-beta-D-Galactosyl-sn-glycerol + H2O <=> D-Galactose + Glycerol (R01104, EC 3.2.1.22). Catalysed by alpha-galactosidase: Emtol_1007, Emtol_3305, Emtol_3307.
Epimelibiose <=> D-Mannose + D-Galactose. Epimelibiose + H2O <=> D-Mannose + D-Galactose (R01329, EC 3.2.1.22). Catalysed by alpha-galactosidase: Emtol_1007, Emtol_3305, Emtol_3307.
Melibiitol <=> D-Sorbitol + D-Galactose. Melibiitol + H2O <=> D-Sorbitol + D-Galactose (R02926, EC 3.2.1.22). Catalysed by alpha-galactosidase: Emtol_1007, Emtol_3305, Emtol_3307.

This pathway is Galactose metabolism - Emticicia oligotrophica.
KEGG pathway eol00052
Class: Metabolism > Carbohydrate metabolism
